AMP biosynthesis via salvage pathway in [Bacillus] enclensis

Class: Purine metabolism. Proteins placed by automatic annotation (unreviewed entries).

Sub-pathway: AMP from ADP
Step 1 of 1: adenylate kinase (EC 2.7.4.3). Genes: adk (GA0061094_4454, A0A0V8H4Q5)
  AMP + ATP = 2 ADP [RHEA:12973]

Sub-pathway: AMP from adenine
Step 1 of 1: adenine phosphoribosyltransferase (EC 2.4.2.7). Genes: apt (GA0061094_1288, A0A0V8HMU9)
  AMP + diphosphate = 5-phospho-alpha-D-ribose 1-diphosphate + adenine [RHEA:16609]
